A KEGG organism pathway
Organism: Sphingomonas paucimobilis (Prokaryotes > Bacteria > Alphaproteobacteria > Sphingomonas)
Derived from the reference map by orthology, which does not show that the pathway is active here.

[Reactions]
UDP-glucuronate <=> UDP-D-galacturonate (R01385, EC 5.1.3.6). Catalysed by UDP-glucuronate 4-epimerase: DRN02_002740.
L-Galactose => L-Galactono-1,4-lactone. L-Galactose + NAD+ <=> L-Galactono-1,4-lactone + NADH + H+ (R07675, EC 1.1.1.122). Catalysed by D-threo-aldose 1-dehydrogenase: DRN02_018150.
2,5-Dioxopentanoate <=> 2-Oxoglutarate. 2,5-Dioxopentanoate + NADP+ + H2O <=> 2-Oxoglutarate + NADPH + H+ (R00264, EC 1.2.1.26). Catalysed by 2,5-dioxopentanoate dehydrogenase: DRN02_015805.

The pathway described above: Ascorbate and aldarate metabolism - Sphingomonas paucimobilis
KEGG pathway spau00053
Class: Metabolism > Carbohydrate metabolism
